# Amino sugar and nucleotide sugar metabolism - Staphylococcus taiwanensis
KEGG pathway stas00520
Organism: Staphylococcus taiwanensis (Prokaryotes > Bacteria > Bacilli > Staphylococcus)
The steps and any description are KEGG's general ones. This genome's genes are matched to them by orthology.
Class: Metabolism > Carbohydrate metabolism

[UDP-MurNAc biosynthesis, Fru-6P => UDP-MurNAc (module M00995, complete in this genome)]
Step 1: D-Fructose 6-phosphate => D-Glucosamine 6-phosphate. L-Glutamine + D-Fructose 6-phosphate <=> L-Glutamate + D-Glucosamine 6-phosphate (R00768, EC 2.6.1.16). Catalysed by glutamine---fructose-6-phosphate transaminase (isomerizing): glmS (HYI43_04185).
Step 2: D-Glucosamine 6-phosphate <=> alpha-D-Glucosamine 1-phosphate. alpha-D-Glucosamine 1-phosphate <=> D-Glucosamine 6-phosphate (R02060, EC 5.4.2.10). Catalysed by phosphoglucosamine mutase: HYI43_04180.
Step 3: alpha-D-Glucosamine 1-phosphate => N-Acetyl-alpha-D-glucosamine 1-phosphate. Acetyl-CoA + alpha-D-Glucosamine 1-phosphate <=> CoA + N-Acetyl-alpha-D-glucosamine 1-phosphate (R05332, EC 2.3.1.157). Catalysed by bifunctional UDP-N-acetylglucosamine pyrophosphorylase / glucosamine-1-phosphate N-acetyltransferase: glmU (HYI43_11490).
Step 4: N-Acetyl-alpha-D-glucosamine 1-phosphate => UDP-N-acetyl-alpha-D-glucosamine. UTP + N-Acetyl-alpha-D-glucosamine 1-phosphate <=> Diphosphate + UDP-N-acetyl-alpha-D-glucosamine (R00416, EC 2.7.7.23). Catalysed by bifunctional UDP-N-acetylglucosamine pyrophosphorylase / glucosamine-1-phosphate N-acetyltransferase: glmU.
Step 5: UDP-N-acetyl-alpha-D-glucosamine => UDP-N-acetyl-3-(1-carboxyvinyl)-D-glucosamine. Phosphoenolpyruvate + UDP-N-acetyl-alpha-D-glucosamine <=> UDP-N-acetyl-3-(1-carboxyvinyl)-D-glucosamine + Orthophosphate (R00660, EC 2.5.1.7). Catalysed by UDP-N-acetylglucosamine 1-carboxyvinyltransferase: HYI43_04330, murA (HYI43_04450).
Step 6: UDP-N-acetyl-3-(1-carboxyvinyl)-D-glucosamine => UDP-N-acetylmuramate. UDP-N-acetylmuramate + NAD+ <=> UDP-N-acetyl-3-(1-carboxyvinyl)-D-glucosamine + NADH + H+ (R03191, EC 1.3.1.98). Catalysed by UDP-N-acetylmuramate dehydrogenase: HYI43_09970. Alternatively: UDP-N-acetylmuramate + NADP+ <=> UDP-N-acetyl-3-(1-carboxyvinyl)-D-glucosamine + NADPH + H+ (R03192, EC 1.3.1.98). Catalysed by UDP-N-acetylmuramate dehydrogenase: HYI43_09970.

[UDP-Glc biosynthesis, Glc => UDP-Glc (module M00549, complete in this genome)]
Step 1: alpha-D-Glucose => alpha-D-Glucose 6-phosphate. ATP + alpha-D-Glucose <=> ADP + alpha-D-Glucose 6-phosphate (R01786, EC 2.7.1.2). Catalysed by glucokinase: HYI43_06370.
Step 2: alpha-D-Glucose 6-phosphate <=> D-Glucose 1-phosphate. D-Glucose 1-phosphate <=> alpha-D-Glucose 6-phosphate (R00959, EC 5.4.2.2). Catalysed by phosphoglucomutase: HYI43_01260.
Step 3: D-Glucose 1-phosphate <=> UDP-glucose. UTP + D-Glucose 1-phosphate <=> Diphosphate + UDP-glucose (R00289, EC 2.7.7.9). Catalysed by UTP--glucose-1-phosphate uridylyltransferase: galU (HYI43_02690).

[Further reactions]
- D-Fructose 6-phosphate <=> D-Mannose 6-phosphate. D-Mannose 6-phosphate <=> D-Fructose 6-phosphate (R00772, EC 5.3.1.8). Catalysed by mannose-6-phosphate isomerase: HYI43_04230.
- D-Glucosamine 6-phosphate => D-Fructose 6-phosphate. D-Glucosamine 6-phosphate + H2O <=> D-Fructose 6-phosphate + Ammonia (R00765, EC 3.5.99.6). Catalysed by glucosamine-6-phosphate deaminase: nagB (HYI43_01135).
- UDP-N-acetyl-alpha-D-glucosamine <=> UDP-N-acetyl-D-mannosamine (R00420, EC 5.1.3.14). Catalysed by UDP-N-acetylglucosamine 2-epimerase (non-hydrolysing): wecB (HYI43_01800), wecB (HYI43_04395).
- N-Acetyl-D-mannosamine 6-phosphate <=> N-Acetyl-D-glucosamine 6-phosphate. N-Acetyl-D-glucosamine 6-phosphate <=> N-Acetyl-D-mannosamine 6-phosphate (R02087, EC 5.1.3.9). Catalysed by N-acylglucosamine-6-phosphate 2-epimerase: HYI43_01140.
- N-Acetyl-D-glucosamine 6-phosphate => D-Glucosamine 6-phosphate. N-Acetyl-D-glucosamine 6-phosphate + H2O <=> D-Glucosamine 6-phosphate + Acetate (R02059, EC 3.5.1.25). Catalysed by N-acetylglucosamine-6-phosphate deacetylase: nagA (HYI43_01125).
- N-Acetyl-D-glucosamine => N-Acetyl-D-glucosamine 6-phosphate. Protein N(pi)-phospho-L-histidine + N-Acetyl-D-glucosamine <=> Protein histidine + N-Acetyl-D-glucosamine 6-phosphate (R05199, EC 2.7.1.193). Catalysed by sugar PTS system EIIA component: HYI43_06910; N-acetylglucosamine PTS system EIICBA or EIICB component: HYI43_05545.
- N-Acetylmuramic acid 6-phosphate <=> N-Acetyl-D-glucosamine 6-phosphate. (R)-Lactate + N-Acetyl-D-glucosamine 6-phosphate <=> N-Acetylmuramic acid 6-phosphate + H2O (R08555, EC 4.2.1.126). Catalysed by N-acetylmuramic acid 6-phosphate etherase: murQ (HYI43_03500).
- N-Acetylmuramate => N-Acetylmuramic acid 6-phosphate. N-Acetylmuramate + Protein N(pi)-phospho-L-histidine <=> N-Acetylmuramic acid 6-phosphate + Protein histidine (R08559, EC 2.7.1.192). Catalysed by sugar PTS system EIIA component: HYI43_06910.
- alpha-D-Glucose 6-phosphate <=> beta-D-Fructose 6-phosphate (R02740, EC 5.3.1.9). Catalysed by glucose-6-phosphate isomerase: HYI43_09305.
- alpha-D-Glucose 6-phosphate <=> D-Fructose 6-phosphate (R13199, EC 5.3.1.9). Catalysed by glucose-6-phosphate isomerase: HYI43_09305.
- D-Fructose => D-Fructose 6-phosphate. ATP + D-Fructose <=> ADP + D-Fructose 6-phosphate (R00760, EC 2.7.1.4). Catalysed by fructokinase: HYI43_04735.
- D-Glucose => alpha-D-Glucose 6-phosphate. Protein N(pi)-phospho-L-histidine + D-Glucose <=> Protein histidine + alpha-D-Glucose 6-phosphate (R02738, EC 2.7.1.199). Catalysed by sugar PTS system EIIA component: HYI43_06910; maltose/glucose PTS system EIICB component: HYI43_01605; glucose PTS system EIICBA or EIICB component: HYI43_02430.

[Compounds on the reference map, across all species]
UDP-glucose; D-Glucose; UDP-N-acetyl-alpha-D-glucosamine; UDP-alpha-D-galactose; D-Fructose 6-phosphate; D-Fructose; GDP-mannose; D-Glucose 1-phosphate; CMP-N-acetylneuraminate; N-Acetyl-D-glucosamine; D-Mannose; UDP-glucuronate; D-Xylose; UDP-D-xylose; D-Glucuronate; UDP-N-acetyl-D-galactosamine; D-Arabinose; L-Arabinose; alpha-D-Glucose; N-Acetylneuraminate; D-Mannose 6-phosphate; GDP-L-fucose; D-Glucosamine; D-Galacturonate; D-Glucosamine 6-phosphate; N-Acetyl-D-glucosamine 6-phosphate; GDP-glucose; alpha-D-Galactose 1-phosphate; Chitin; ADP-glucose; CDP-glucose; UDP-D-galacturonate; D-Mannose 1-phosphate; N-Acetyl-D-mannosamine; alpha-D-Glucose 6-phosphate; Pectin; Chitosan; UDP-L-arabinose; GDP-D-mannuronate; alpha-D-Galactose; Ferricytochrome b5; Ferrocytochrome b5; L-Fucose; UDP-N-acetylmuramate; N-Acetyl-D-galactosamine; UDP-N-acetyl-D-mannosamine; CDP-4-dehydro-6-deoxy-D-glucose; GDP-4-dehydro-6-deoxy-D-mannose; UDP-apiose; Chitobiose; CDP-abequose; UDP-L-rhamnose; GDP-L-galactose; 1,4-beta-D-Xylan; Arabinan; N-Acetylmuramate; GDP-6-deoxy-D-talose; L-Fucose 1-phosphate; GDP-6-deoxy-D-mannose; N-Glycoloyl-neuraminate; CDP-3,6-dideoxy-D-glucose; CDP-3,6-dideoxy-D-mannose; CMP-N-glycoloylneuraminate; UDP-alpha-D-galactofuranose; beta-L-Arabinose 1-phosphate; 1-Phospho-alpha-D-galacturonate; UDP-4-dehydro-6-deoxy-D-glucose; N-Acetyl-D-mannosamine 6-phosphate; CDP-4-dehydro-3,6-dideoxy-D-glucose; N-Acetyl-alpha-D-glucosamine 1-phosphate; UDP-N-acetyl-2-amino-2-deoxy-D-glucuronate; UDP-2-acetamido-4-dehydro-2,6-dideoxyglucose; UDP-2-acetamido-4-amino-2,4,6-trideoxy-alpha-D-glucose; UDP-N-acetyl-3-(1-carboxyvinyl)-D-glucosamine; D-Glucuronate 1-phosphate; D-Glucosaminide; alpha-D-Glucosamine 1-phosphate; UDP-N-acetyl-D-mannosaminouronate; N-Acetylneuraminate 9-phosphate; D-Galactosamine 6-phosphate; UDP-6-sulfoquinovose; UDP-N-acetyl-D-galactosaminuronic acid; GDP-L-gulose; UDP-L-Ara4N; UDP-L-Ara4FN; UDP-L-Ara4O; Undecaprenyl phosphate alpha-L-Ara4FN; Undecaprenyl phosphate alpha-L-Ara4N; alpha-D-Arabinopyranose 1-phosphate; N-Acetylmuramic acid 6-phosphate; GDP-D-arabinopyranose; CDP-4-dehydro-3,6-dideoxy-D-glucose epimer; CDP-ascarylose; UDP-4-keto-rhamnose; N-Acetyl-alpha-D-galactosamine 1-phosphate; UDP-L-arabinofuranose; UDP-2,3-diacetamido-2,3-dideoxy-alpha-D-glucuronate; UDP-2,3-diacetamido-2,3-dideoxy-alpha-D-mannuronate; 1,6-Anhydro-N-acetyl-beta-muramate; UDP-2-acetamido-2,6-dideoxy-beta-L-arabino-hexos-4-ulose; UDP-4-amino-4,6-dideoxy-N-acetyl-beta-L-altrosamine; UDP-2,4-bis(acetamido)-2,4,6-trideoxy-beta-L-altropyranose; 2,4-Bis(acetamido)-2,4,6-trideoxy-beta-L-altropyranose; Pseudaminic acid; CMP-pseudaminic acid; UDP-N,N'-diacetylbacillosamine; UDP-2-acetamido-3-amino-2,3-dideoxy-alpha-D-glucuronate; UDP-2-acetamido-2-deoxy-alpha-D-ribo-hex-3-uluronate; N,N'-Diacetyllegionaminate; CMP-N,N'-diacetyllegionaminate; 2,4-Diacetamido-2,4,6-trideoxy-D-mannopyranose; GDP-4-amino-4,6-dideoxy-alpha-D-mannose; GDP-4-acetamido-4,6-dideoxy-alpha-D-mannose; 3-Deoxy-D-glycero-D-galacto-non-2-ulopyranosonate; N-Acetylmuramic acid alpha-1-phosphate; 3-Deoxy-D-glycero-D-galacto-non-2-ulopyranosonate 9-phosphate; CMP-3-deoxy-D-glycero-D-galacto-non-2-ulopyranosonate; alpha-D-Galactosamine 1-phosphate

[Modules complete in this genome]
- UDP-Glc biosynthesis, Glc => UDP-Glc (M00549)
- UDP-GlcNAc biosynthesis, prokaryotes, Fru-6P => UDP-GlcNAc (M00909)
- UDP-MurNAc biosynthesis, Fru-6P => UDP-MurNAc (M00995)

[Related pathways]
- Glycolysis / Gluconeogenesis; Pentose and glucuronate interconversions; Fructose and mannose metabolism; Galactose metabolism; Starch and sucrose metabolism; Peptidoglycan biosynthesis
